One subsystem of EMBL GEMs Renibacterium salmoninarum ATCC 33209, a genome-scale metabolic model of Renibacterium salmoninarum ATCC 33209: 4 reactions and 2 genes.
The model file names no subsystems; reactions are grouped by the subsystem or pathway that their identifiers have in BiGG, VMH, KEGG or MetaCyc, so a group may be only a fragment of its pathway.

1. Arabinose reductase, EC 1.1.1.2, 1.1.1.21
   L-Arabinose + H+ + NADPH <-> NADP+ + L Arabinitol  (cytosol)
   Genes: WP_012244554.1

2. Inositol catabolic reactions  lumped
   ATP + 2-Inosose -> ADP + Dihydroxyacetone phosphate + 2 H+ + Malonate semialdehyde  (cytosol)

3. Methyl cis aconitase
   2-Methylcitrate <-> Methylisocitrate  (cytosol)

4. Salicin 6 phosphate glucohydrolase, EC 3.2.1.86
   H2O + Salicin 6-phosphate -> D-Glucose 6-phosphate + 2 Hydroxymethyl phenol  (cytosol)
   Genes: WP_041684874.1

Subsystem: Carbohydrates and related molecules